One subsystem of EMBL GEMs Zobellia galactanivorans DsiJT, a genome-scale metabolic model of Zobellia galactanivorans DsiJT: 6 reactions and 4 genes.
The model file names no subsystems; reactions are grouped by the subsystem or pathway that their identifiers have in BiGG, VMH, KEGG or MetaCyc, so a group may be only a fragment of its pathway.

1. 4 Hydroxyphenylpyruvateoxygen oxidoreductase, EC 1.13.11.27
   3-(4-Hydroxyphenyl)pyruvate + O2 -> CO2 + Homogentisate  (cytosol)
   Genes: WP_013992807.1

2. Homogentisateoxygen 1 2 oxidoreductase  decyclizing, EC 1.13.11.5
   O2 + Homogentisate -> H+ + 4 Maleylacetoacetate  (cytosol)
   Genes: WP_013993621.1

3. Maleylacetoacetate isomerase, EC 5.2.1.2
   4 Maleylacetoacetate -> 4 Fumarylacetoacetate  (cytosol)

4. Fumarylacetoacetase, EC 3.7.1.2
   H2O + 4 Fumarylacetoacetate -> Acetoacetate + Fumarate + H+  (cytosol)
   Genes: WP_013996065.1

5. 4 carboxy 2 hydroxymuconate 6 semialdehyde dehydrogenase, EC 1.2.1.60
   H2O + NAD+ + 2-Hydroxy-5-carboxymethylmuconate-Semialdehyde -> 2 H+ + NADH + 5-Carboxymethyl-2-hydroxymuconate  (cytosol)

6. 2-hydroxyhepta-2,4-diene-1,7-dioate isomerase
   2-Hydroxyhepta-2-4-dienedioate <-> 2-Oxohept-3-ene-1,7-dioate  (cytosol)
   Genes: WP_013994801.1

Subsystem: Tyrosine metabolism